A KEGG organism pathway
Organism: Chanodichthys erythropterus (predatory carp) (Eukaryotes > Animals > Fishes > Cypriniformes)
Projected from a reference pathway through KEGG orthologs, so not all of it need apply to this organism.

Reaction sequence 1
(1) Lactosylceramide => GM3. CMP-N-acetylneuraminate + Lactosylceramide <=> CMP + GM3 (R05937, EC 2.4.3.9). Catalysed by lactosylceramide alpha-2,3-sialyltransferase (sialyltransferase 9): st3gal5 (137023667).
(2) GM3 => GD3. CMP-N-acetylneuraminate + GM3 <=> CMP + GD3 (R05940, EC 2.4.3.8). Catalysed by alpha-N-acetylneuraminate alpha-2,8-sialyltransferase (sialyltransferase 8A): st8sia1 (137023976).
(3) GD3 => GT3. CMP-N-acetylneuraminate + GD3 <=> CMP + GT3 (R05947, EC 2.4.3.8). Catalysed by alpha-N-acetyl-neuraminate alpha-2,8-sialyltransferase (sialyltransferase 8E): st8sia5 (137012991); alpha-N-acetylneuraminate alpha-2,8-sialyltransferase (sialyltransferase 8A): st8sia1.

Further reactions
- Lactosylceramide => GA2. UDP-N-acetyl-D-galactosamine + Lactosylceramide <=> UDP + GA2 (R05938, EC 2.4.1.92). Catalysed by (N-Acetylneuraminyl)-galactosylglucosylceramide N-acetylgalactosaminyltransferase: b4galnt1a (137009737), b4galnt1b (137010688).
- GA2 => Asialo-GM1. UDP-D-galactose + GA2 <=> UDP + Asialo-GM1 (R05956, EC 2.4.1.62). Catalysed by ganglioside galactosyltransferase: b3galt4 (137026686).
- Asialo-GM1 => GM1b. CMP-N-acetylneuraminate + Asialo-GM1 <=> CMP + GM1b (R05957, EC 2.4.3.2). Catalysed by beta-galactoside alpha-2,3-sialyltransferase (sialyltransferase 4B): st3gal2 (137022814).
- GM1b => GD1c. CMP-N-acetylneuraminate + GM1b <=> CMP + GD1c (R05958). Catalysed by alpha-N-acetyl-neuraminate alpha-2,8-sialyltransferase (sialyltransferase 8E): st8sia5.
- GM1b => GD1a. CMP-N-acetylneuraminate + GM1b <=> CMP + GD1a (R05959, EC 2.4.3.7). Catalysed by N-acetylgalactosaminide alpha-2,6-sialyltransferase (sialyltransferase 7C): st6galnac3 (137003509); N-acetylgalactosaminide alpha-2,6-sialyltransferase (sialyltransferase 7D): st6galnac4 (137012413); N-acetylgalactosaminide alpha-2,6-sialyltransferase (sialyltransferase 7E): st6galnac5a (137003309), st6galnac5b (137026955); N-acetylgalactosaminide alpha-2,6-sialyltransferase (sialyltransferase 7F): st6galnac6 (137012608).
- GM3 => GM2. UDP-N-acetyl-D-galactosamine + GM3 <=> UDP + GM2 (R05939, EC 2.4.1.92). Catalysed by (N-Acetylneuraminyl)-galactosylglucosylceramide N-acetylgalactosaminyltransferase: b4galnt1a, b4galnt1b.
- GM2 => GM1. UDP-D-galactose + GM2 <=> UDP + GM1 (R05941, EC 2.4.1.62). Catalysed by ganglioside galactosyltransferase: b3galt4.
- GM1 => GD1a. CMP-N-acetylneuraminate + GM1 <=> CMP + GD1a (R05942, EC 2.4.3.2). Catalysed by beta-galactoside alpha-2,3-sialyltransferase (sialyltransferase 4B): st3gal2.
- GD1a => GT1a. CMP-N-acetylneuraminate + GD1a <=> CMP + GT1a (R05943, EC 2.4.3.-). Catalysed by alpha-N-acetyl-neuraminate alpha-2,8-sialyltransferase (sialyltransferase 8E): st8sia5.
- GD1a => GT1aalpha. CMP-N-acetylneuraminate + GD1a <=> CMP + GT1aalpha (R05945). Catalysed by N-acetylgalactosaminide alpha-2,6-sialyltransferase (sialyltransferase 7F): st6galnac6.
- GM1 => GM2. GM1 + H2O <=> GM2 + D-Galactose (R06010, EC 3.2.1.23). Catalysed by beta-galactosidase: glb1 (137031718).
- GM2 => GM3. GM2 + H2O <=> GM3 + N-Acetyl-D-galactosamine (R06004, EC 3.2.1.52). Catalysed by hexosaminidase: hexa (137014953), hexb (137033819).
- GD3 => GD2. UDP-N-acetyl-D-galactosamine + GD3 <=> UDP + GD2 (R05946, EC 2.4.1.92). Catalysed by (N-Acetylneuraminyl)-galactosylglucosylceramide N-acetylgalactosaminyltransferase: b4galnt1a, b4galnt1b.
- GD2 => GD1b. UDP-D-galactose + GD2 <=> UDP + GD1b (R05948, EC 2.4.1.62). Catalysed by ganglioside galactosyltransferase: b3galt4.
- GD1b => GT1b. CMP-N-acetylneuraminate + GD1b <=> CMP + GT1b (R05949, EC 2.4.3.2). Catalysed by beta-galactoside alpha-2,3-sialyltransferase (sialyltransferase 4B): st3gal2.
- GT1b => GQ1b. CMP-N-acetylneuraminate + GT1b <=> CMP + GQ1b (R05950, EC 2.4.99.-). Catalysed by alpha-N-acetyl-neuraminate alpha-2,8-sialyltransferase (sialyltransferase 8E): st8sia5.
- GT1b => GQ1balpha. CMP-N-acetylneuraminate + GT1b <=> CMP + GQ1balpha (R05951). Catalysed by N-acetylgalactosaminide alpha-2,6-sialyltransferase (sialyltransferase 7F): st6galnac6.
- GT3 => GT2. UDP-N-acetyl-D-galactosamine + GT3 <=> UDP + GT2 (R05952, EC 2.4.1.92). Catalysed by (N-Acetylneuraminyl)-galactosylglucosylceramide N-acetylgalactosaminyltransferase: b4galnt1a, b4galnt1b.
- GT2 => GT1c. UDP-D-galactose + GT2 <=> UDP + GT1c (R05953, EC 2.4.1.62). Catalysed by ganglioside galactosyltransferase: b3galt4.

Other genes on the map
- slc33a1 (137023469): MFS transporter, PAT family, solute carrier family 33 (acetyl-CoA transportor), member 1 [K03372; EC 2.3.1.-]

The pathway described above: Glycosphingolipid biosynthesis - ganglio series - Chanodichthys erythropterus (predatory carp)
KEGG pathway cery00604
Class: Metabolism > Glycan biosynthesis and metabolism

Modules complete in this genome
- Glycosphingolipid biosynthesis, ganglio series, LacCer => GT3 (M00069)
